Organism: Lotus japonicus
Source: MapMan bin assignment (PLAZA 5.0)

Genes assigned to this bin (2):
- Lj6g0025210
- Lj4g0015667

MapMan bin: DNA damage response > nucleotide excision repair (NER) > global genome nucleotide excision repair (GG-NER) > UV-damaged DNA-binding protein (UV-DDB) heterodimer > ubiquitination complex adapter component DDB1
Identifier: 14.6.1.3.1
Parent bin: DNA damage response > nucleotide excision repair (NER) > global genome nucleotide excision repair (GG-NER) > UV-damaged DNA-binding protein (UV-DDB) heterodimer
